AGORA2 Emergencia timonensis DSM 101844: Pyrimidine catabolism
Organism: Emergencia timonensis DSM 101844
14 reactions and 11 genes.

1. dCMP deaminase irreversible
   dCMP + Water + proton → dUMP + Ammonium  (cytosol)
   Genes: BN6539_RS06710

2. 5-Nucleotidase (dUMP), EC 3.1.3.5, 3.1.3.89
   dUMP + Water → Deoxyuridine + hydrogenphosphate  (cytosol)
   Genes: (BN6539_RS14940 or BN6539_RS00730) or surE [BN6539_RS06245] or surE [BN6539_RS06245]

3. Dihydropyrimidinase (5, 6-Dihydrouracil), EC 3.5.2.2
   5,6-dihydrouracil + Water → N-carbamoyl-beta-alaninate + proton  (cytosol)
   Genes: hydA [BN6539_RS11370]

4. Dihydropyrimidinase (Dihydrothymine), EC 3.5.2.2
   5,6-dihydrothymine + Water → 3-Ureidoisobutyrate + proton  (cytosol)
   Genes: hydA [BN6539_RS11370]

5. DUTP Diphosphatase, EC 3.6.1.-, 3.6.1.23, 3.6.1.9
   dUTP + Water → dUMP + proton + Diphosphate  (cytosol)
   Genes: BN6539_RS09150 or dut [BN6539_RS18635]

6. 5-Nucleotidase (UMP), EC 3.1.3.5
   Water + UMP → hydrogenphosphate + Uridine  (cytosol)
   Genes: (BN6539_RS00730 or BN6539_RS14940) or surE [BN6539_RS06245]

7. Pyrimidine-Nucleoside Phosphorylase (Uracil), EC 2.4.2.2, 2.4.2.3
   hydrogenphosphate + Uridine ⇌ alpha-D-Ribose 1-phosphate + uracil  (cytosol)
   Genes: BN6539_RS13175 or (BN6539_RS16845 or BN6539_RS08845)

8. pyrimidine nucleoside phosphorylase cytosine, EC 2.4.2.2
   cytosine + alpha-D-Ribose 1-phosphate ⇌ Cytidine + hydrogenphosphate  (cytosol)
   Genes: BN6539_RS13175

9. Cytidine Deaminase, EC 3.5.4.5
   Cytidine + Water + proton → Ammonium + Uridine  (cytosol)
   Genes: cdd [BN6539_RS14095]

10. 5-Nucleotidase (dCMP), EC 3.1.3.5, 3.1.3.89
   dCMP + Water → Deoxycytidine + hydrogenphosphate  (cytosol)
   Genes: (BN6539_RS14940 or BN6539_RS00730) or surE [BN6539_RS06245]

11. Deoxycytidine Deaminase, EC 3.5.4.5
   Deoxycytidine + Water + proton → Deoxyuridine + Ammonium  (cytosol)
   Genes: cdd [BN6539_RS14095]

12. 5-Nucleotidase (CMP), EC 3.1.3.5, 3.1.3.91
   CMP + Water → Cytidine + hydrogenphosphate  (cytosol)
   Genes: (BN6539_RS14940 or BN6539_RS00730) or surE [BN6539_RS06245]

13. 5-Nucleotidase (dTMP), EC 3.1.3.35, 3.1.3.5, 3.1.3.89
   dTMP + Water → hydrogenphosphate + Thymidine  (cytosol)
   Genes: (BN6539_RS00730 or BN6539_RS14940) or surE [BN6539_RS06245]

14. Thymidine Phosphorylase, EC 2.4.2.2, 2.4.2.4
   hydrogenphosphate + Thymidine ⇌ 2-Deoxy-D-ribose 1-phosphate + Thymine  (cytosol)
   Genes: BN6539_RS13175

Genes: cdd, BN6539_RS06710, hydA, BN6539_RS09150, dut, BN6539_RS14940, BN6539_RS00730, surE, BN6539_RS13175, BN6539_RS16845, BN6539_RS08845